Organism: Solanum tuberosum
Source: MapMan bin assignment (Mercator4 v7, UniTato)

Genes assigned to this bin (1):
- Soltu.DM.04G030780

MapMan bin: Chromatin organisation > epigenetic state regulation > RNA-independent DNA methylation > BRAT1-BRP1 anti-silencing regulator complex > component *(BRAT1)
Identifier: 11.5.2.6.1
Parent bin: Chromatin organisation > epigenetic state regulation > RNA-independent DNA methylation > BRAT1-BRP1 anti-silencing regulator complex
